One subsystem of EMBL GEMs Caldimonas manganoxidans ATCC BAA 369, a genome-scale metabolic model of Caldimonas manganoxidans ATCC BAA 369: 16 reactions and 13 genes.
The model file names no subsystems; reactions are grouped by the subsystem or pathway that their identifiers have in BiGG, VMH, KEGG or MetaCyc, so a group may be only a fragment of its pathway.

reaction | equation | compartment | EC | gene rule | PMID
4-Coumarate:Coa Ligase (AMP-Forming) | ATP + CoA + Trans 4 Hydroxycinnamate -> AMP + Diphosphate + P coumaroyl CoA C30H38N7O18P3S1 | cytosol | 6.2.1.12 | WP_019560706.1 | -
Enoyl CoA hydratasealdolase | H2O + P coumaroyl CoA C30H38N7O18P3S1 -> Acetyl-CoA + 4-Hydroxybenzaldehyde | cytosol | - | - | -
4 hydroxybenzoate NADPHoxygen oxidoreductase  3 hydroxylating | 4-Hydroxybenzoate + H+ + NADPH + O2 -> H2O + NADP+ + 3,4-Dihydroxybenzoate | cytosol | 1.14.13.33 | WP_019561344.1 | -
Protocatechuate 3 4 dioxygenase | O2 + 3,4-Dihydroxybenzoate -> 2 H+ + Cis,cis-Butadiene-1,2,4-tricarboxylate | cytosol | 1.13.11.3 | WP_019561353.1 and WP_019561354.1 | -
MUCCY kt | H+ + Cis,cis-Butadiene-1,2,4-tricarboxylate -> 4-Carboxymuconolactone | cytosol | 5.5.1.2 | WP_019560143.1 | -
4CMLCL kt | H+ + 4-Carboxymuconolactone -> CO2 + 5-Oxo-4,5-dihydrofuran-2-acetate | cytosol | 4.1.1.44 | WP_019560144.1 | -
3-oxoadipate enol-lactone hydrolase | H2O + 5-Oxo-4,5-dihydrofuran-2-acetate -> H+ + 3-Oxoadipate | cytosol | 3.1.1.24 | WP_019560353.1 | -
3-oxoadipate CoA-transferase | Succinyl-CoA + 3-Oxoadipate -> 3-Oxoadipyl-CoA + Succinate | cytosol | 2.8.3.6 | WP_019560147.1 and WP_019560148.1 | -
Feruloyl coenzyme A synthetase  AMP forming | ATP + CoA + 3,4-Dihydroxy-trans-cinnamate -> AMP + Diphosphate + Caffeoyl-CoA | cytosol | 6.2.1.12 | WP_019560706.1 | -
Enoyl CoA hydratasealdolase | H2O + Caffeoyl-CoA -> Acetyl-CoA + 3,4-dihydroxybenzaldehyde | cytosol | - | - | -
VNDH 3 | H2O + NAD+ + 3,4-dihydroxybenzaldehyde -> 2 H+ + NADH + 3,4-Dihydroxybenzoate | cytosol | - | WP_019561199.1 | -
Dehydroshikimate dehydratase | 3-Dehydroshikimate -> H2O + 3,4-Dihydroxybenzoate | cytosol | 4.2.1.118 | WP_019559228.1 | -
Feruloyl coenzyme A synthetase  AMP forming | ATP + CoA + Ferulate -> AMP + Diphosphate + Feruloyl-CoA | cytosol | 6.2.1.34 | WP_019560706.1 | -
Enoyl coa hydratasealdolase | H2O + Feruloyl-CoA -> Acetyl-CoA + Vanillin | cytosol | 4.1.2.41 | - | -
VanillinNAD oxidoreductase | H2O + NAD+ + Vanillin -> 2 H+ + NADH + Vanillate | cytosol | 1.2.1.67 | WP_019561199.1 | -
Vanillateoxygen oxidoreductase  demethylating | H+ + NADH + O2 + Vanillate -> Formaldehyde + H2O + NAD+ + 3,4-Dihydroxybenzoate | cytosol | 1.14.13.82 | WP_019561789.1 and WP_019561790.1 | -

Subsystem: Aromatic Compounds Degradation, B Ketoadipate pathway